Organism: Paracoccus salipaludis. Proteins placed by automatic annotation (unreviewed entries).

Other members. Genes: lspA (CK240_17165, A0A2A2GBT8), lspA (CK240_10955, A0A2A2GJD7)

Pathway: lipoprotein biosynthesis (signal peptide cleavage) (protein modification) in Paracoccus salipaludis.
